Organism: Rattus norvegicus (translated from human by orthology)
Evidence: text mining, prediction, high-throughput screens or automatic expansion of pathway diagrams; not curated as such by hand

Text-mined or predicted regulation:
1. Transcription factors without a cited paper, each regulates transcription of [this gene product]: A0A8I5ZMQ8, Egr1, Esr1, Ets1, Fos, Gata2, Gata3, Hnf4a [PAZAR, DoRothEA confidence D]; E2f6, Grhl2, Hmbox1, Lyl1, Mafb, Myod1, Nfkb1, Nr2f1, Q6MG87, Tcf3, Tfap2a, Znf24 [ReMap, DoRothEA confidence D]; Foxa1 [HOCOMOCO, JASPAR, PAZAR, DoRothEA confidence C]; Mitf [ARACNe-GTEx, PAZAR, DoRothEA confidence D]; Tal1, Tfap2c [PAZAR, ReMap, DoRothEA confidence B]; Zkscan1 [HOCOMOCO, ReMap, DoRothEA confidence C]

Target: Ttc7b
Identifier: A0A8I6A7F1